A KEGG organism pathway
Organism: Vagococcus intermedius (Prokaryotes > Bacteria > Bacilli > Vagococcus)
Projected from a reference pathway through KEGG orthologs, so not all of it need apply to this organism.

## Reaction sequence 1
1) Pyruvate + Thiamin diphosphate => 2-(alpha-Hydroxyethyl)thiamine diphosphate. Pyruvate + Thiamin diphosphate <=> 2-(alpha-Hydroxyethyl)thiamine diphosphate + CO2 (R00014, EC 1.2.4.1). Catalysed by pyruvate dehydrogenase E1 component subunit alpha: pdhA (OL234_03050); pyruvate dehydrogenase E1 component subunit beta: OL234_03055.
2) 2-(alpha-Hydroxyethyl)thiamine diphosphate + Enzyme N6-(lipoyl)lysine <=> [Dihydrolipoyllysine-residue acetyltransferase] S-acetyldihydrolipoyllysine + Thiamin diphosphate (R03270, EC 1.2.4.1). Catalysed by pyruvate dehydrogenase E1 component subunit alpha: pdhA; pyruvate dehydrogenase E1 component subunit beta: OL234_03055.
3) [Dihydrolipoyllysine-residue acetyltransferase] S-acetyldihydrolipoyllysine <=> Acetyl-CoA + Enzyme N6-(dihydrolipoyl)lysine. Acetyl-CoA + Enzyme N6-(dihydrolipoyl)lysine <=> CoA + [Dihydrolipoyllysine-residue acetyltransferase] S-acetyldihydrolipoyllysine (R02569, EC 2.3.1.12). Catalysed by pyruvate dehydrogenase E2 component (dihydrolipoyllysine-residue acetyltransferase): OL234_03060.
- Alternative to steps 1-3: Pyruvate => Acetyl-CoA. Pyruvate + CoA + NAD+ <=> Acetyl-CoA + CO2 + NADH + H+ (R00209, EC 1.2.1.104). Catalysed by pyruvate dehydrogenase E1 component subunit alpha: pdhA; pyruvate dehydrogenase E1 component subunit beta: OL234_03055; dihydrolipoyl dehydrogenase: lpdA (OL234_02170), lpdA (OL234_03065); pyruvate dehydrogenase E2 component (dihydrolipoyllysine-residue acetyltransferase): OL234_03060.
4) Enzyme N6-(dihydrolipoyl)lysine <=> Enzyme N6-(lipoyl)lysine. Enzyme N6-(dihydrolipoyl)lysine + NAD+ <=> Enzyme N6-(lipoyl)lysine + NADH + H+ (R07618, EC 1.8.1.4). Catalysed by dihydrolipoyl dehydrogenase: lpdA.

## Further reactions
- Fumarate <=> (S)-Malate. (S)-Malate <=> Fumarate + H2O (R01082, EC 4.2.1.2). Catalysed by fumarate hydratase, class II: OL234_09345.
- Pyruvate => Oxaloacetate. ATP + Pyruvate + HCO3- <=> ADP + Orthophosphate + Oxaloacetate (R00344, EC 6.4.1.1). Catalysed by pyruvate carboxylase: OL234_07910.

This pathway is Citrate cycle (TCA cycle) - Vagococcus intermedius.
KEGG pathway vie00020
Class: Metabolism > Carbohydrate metabolism

## Modules complete in this genome
- Pyruvate oxidation, pyruvate => acetyl-CoA (M00307)
